CRISPR-Cas system in Aciduliprofundum boonei T469

Genome GCF_000025665.1 (Thermoplasmatota); 9 of 46 orthologous groups present.

- Csm5, CRISPR-Cas system type III CSM-effector complex subunit Csm5, RAMP superfamily Cas7 group (COG1332): ABOO_RS05180 (WP_008086678.1, 380 aa)
- Csm3, CRISPR-Cas system type III CSM-effector complex subunit Csm3, RAMP superfamily Cas7 group (COG1337): ABOO_RS05190 (WP_008086701.1, 272 aa)
- Cas2, CRISPR/Cas system-associated endoribonuclease Cas2 (COG1343): ABOO_RS05150 (WP_008086687.1, 87 aa)
- Cas10, CRISPR/Cas system-associated protein Cas10, large subunit of type III CRISPR-Cas systems, contains HD superfamily nuclease domain (COG1353): ABOO_RS05200 (WP_008086682.1, 755 aa)
- Csm2, CRISPR-Cas system type III CSM-effector complex small subunit Csm2 (COG1421): ABOO_RS05195 (WP_008086683.1, 147 aa)
- Cas4, CRISPR/Cas system-associated exonuclease Cas4, RecB family (COG1468): ABOO_RS01555 (WP_008084476.1, 323 aa), ABOO_RS05160 (WP_008086684.1, 161 aa), ABOO_RS06615 (WP_008083963.1, 247 aa)
- Cas1, CRISPR-Cas system-associated integrase Cas1 (COG1518): ABOO_RS01975 (WP_008082266.1, 404 aa), ABOO_RS05155 (WP_008086671.1, 321 aa)
- Csm4, CRISPR-Cas system type III CSM-effector complex subunit Csm4, RAMP superfamily Cas5 group (COG1567): ABOO_RS05185 (WP_236614244.1, 301 aa)
- Cas6, CRISPR/Cas system endoribonuclease Cas6, RAMP superfamily (COG1583): ABOO_RS05165 (WP_012997302.1, 236 aa)
Not found in this genome: Cas3 (COG1203), Cmr4 (COG1336), Cmr1 (COG1367), Csx1 (COG1517), Cmr6 (COG1604), Cas5 (COG1688), Cmr3 (COG1769), Cas7 (COG1857), Cas3 (COG2254), Cmr5 (COG3337), Csa3 (COG3415), Cas9 (COG3513), Cas7 (COG3649), Csm6 (COG4006), Cas4 (COG4343), Cas6a (COG5551), Cas10d (COG5930), Cas12a (COG5931), Cas3f (COG5932), Cas5f (COG5933), Cas6e (COG5934), Cas6f (COG5935), Cas7f (COG5936), Cas8a4 (COG5937), Cas8b1 (COG5938), Cas8b2 (COG5939), Cas8b3 (COG5940), Cas8c (COG5941), Cas8e (COG5942), Cas8f (COG5943), Cas8g1 (COG5944), Csb1gr7 (COG5945), Csb5gr5 (COG5946), Csc1gr5 (COG5947), Csc2gr7 (COG5948), Cse2gr11 (COG5949), Csx10gr5 (COG5950)
